A KEGG organism pathway
Organism: Marinobacterium sediminicola (Prokaryotes > Bacteria > other Gammaproteobacteria > Marinobacterium)
The steps and any description are KEGG's general ones. This genome's genes are matched to them by orthology.

Reactions
* Trinitrotoluene => 4-Hydroxylamino-2,6-dinitrotoluene. Trinitrotoluene + 2 NADPH + 2 H+ <=> 4-Hydroxylamino-2,6-dinitrotoluene + 2 NADP+ + H2O (R08014, EC 1.-.-.-). Catalysed by nitroreductase / dihydropteridine reductase: nfsB (LN244_08740); N-ethylmaleimide reductase: LN244_04930, LN244_14260.
* Trinitrotoluene => 4-Hydroxylamino-2,6-dinitrotoluene. Trinitrotoluene + 2 NADH + 2 H+ <=> 4-Hydroxylamino-2,6-dinitrotoluene + 2 NAD+ + H2O (R08017, EC 1.-.-.-). Catalysed by nitroreductase / dihydropteridine reductase: nfsB; N-ethylmaleimide reductase: LN244_04930, LN244_14260.
* Trinitrotoluene => 2-Hydroxylamino-4,6-dinitrotoluene. Trinitrotoluene + 2 NADH + 2 H+ <=> 2-Hydroxylamino-4,6-dinitrotoluene + 2 NAD+ + H2O (R08042, EC 1.-.-.-). Catalysed by nitroreductase / dihydropteridine reductase: nfsB; N-ethylmaleimide reductase: LN244_04930, LN244_14260.

The pathway described above: Nitrotoluene degradation - Marinobacterium sediminicola
KEGG pathway msec00633
Class: Metabolism > Xenobiotics biodegradation and metabolism
